Glycine cleavage in Clostridium acetobutylicum ATCC 824

Genome GCF_000008765.1 (Clostridia); 1 of 5 orthologous groups present.

- Lpd, Dihydrolipoyl dehydrogenase (COG1249; EC 1.8.1.4): CA_RS05545 (WP_010964362.1, 656 aa), CA_RS17525 (WP_010966678.1, 630 aa)
  N(6)-[(R)-dihydrolipoyl]-L-lysyl-[protein] + NAD(+) = N(6)-[(R)-lipoyl]-L-lysyl-[protein] + NADH + H(+)
Not found in this genome: GcvP1 (COG0403), GcvP2 (COG1003), GcvT (COG0404), GcvH (COG0509)
